Transport, Outer Membrane in Macrococcus canis KM45013
Subsystem of EMBL GEMs Macrococcus canis KM45013, a genome-scale metabolic model of Macrococcus canis KM45013. It holds 7 reactions.
The model file names no subsystems; reactions are grouped by the subsystem or pathway that their identifiers have in BiGG, VMH, KEGG or MetaCyc, so a group may be only a fragment of its pathway.

reaction | equation | compartment | EC | gene rule | PMID
2DHGLCNtex: Ketogluconate transport via diffusion  extracellular to periplasm | 2-Dehydro-D-gluconate [extracellular space] <-> 2-Dehydro-D-gluconate [periplasm] | several | - | - | -
4HBZtex: 4-Hydroxybenzoate transport (extracellular) | 4-Hydroxybenzoate [extracellular space] <-> 4-Hydroxybenzoate [periplasm] | several | - | - | -
ADNtex: Adenosine transport via diffusion (extracellular to periplasm) | Adenosine [extracellular space] <-> Adenosine [periplasm] | several | - | - | -
FECRMtonex: Ferrichrome transport via ton system (extracellular) | Ferrichrome [extracellular space] + H+ [periplasm] -> H+ [cytosol] + Ferrichrome [periplasm] | several | - | - | -
HPAtex: 4-hydroxyphenylacetate transport via diffusion (extracellular to periplasm) | 4-Hydroxyphenylacetate [extracellular space] <-> 4-Hydroxyphenylacetate [periplasm] | several | - | - | -
SALCHS4FEtonex: Salmochelin S4 Fe III transport via ton system extracellular | H+ [periplasm] + Salmochelin-S4-Fe-III [extracellular space] -> H+ [cytosol] + Salmochelin-S4-Fe-III [periplasm] | several | - | - | -
URItex: Uridine transport via diffusion (extracellular to periplasm) | Uridine [extracellular space] <-> Uridine [periplasm] | several | - | - | -